Pathway: Polyketide sugar unit biosynthesis - Clostridium cf. saccharolyticum K10
KEGG pathway cso00523
Organism: Clostridium cf. saccharolyticum K10 (Prokaryotes > Bacteria > Clostridia > Lacrimispora)
Projected from a reference pathway through KEGG orthologs, so not all of it need apply to this organism.
Class: Metabolism > Metabolism of terpenoids and polyketides

[dTDP-L-Rha biosynthesis, Glc-1P => dTDP-L-Rha (module M00793, complete in this genome)]
Step 1: D-Glucose 1-phosphate => dTDP-glucose. dTTP + D-Glucose 1-phosphate <=> Diphosphate + dTDP-glucose (R02328, EC 2.7.7.24). Catalysed by glucose-1-phosphate thymidylyltransferase: CLS_36560.
Step 2: dTDP-glucose => dTDP-4-oxo-6-deoxy-D-glucose. dTDP-glucose <=> dTDP-4-oxo-6-deoxy-D-glucose + H2O (R06513, EC 4.2.1.46). Catalysed by dTDP-glucose 4,6-dehydratase: CLS_36570.
Step 3: dTDP-4-oxo-6-deoxy-D-glucose <=> dTDP-4-dehydro-beta-L-rhamnose (R06514, EC 5.1.3.13). Catalysed by dTDP-4-dehydrorhamnose 3,5-epimerase: CLS_11640.
Step 4: dTDP-4-dehydro-beta-L-rhamnose => dTDP-L-rhamnose. dTDP-L-rhamnose + NADP+ <=> dTDP-4-dehydro-beta-L-rhamnose + NADPH + H+ (R02777, EC 1.1.1.133). Catalysed by dTDP-4-dehydrorhamnose reductase: CLS_36580.

[Compounds on the reference map, across all species]
D-Glucose 1-phosphate; dTDP-4-dehydro-beta-L-rhamnose; dTDP-glucose; dTDP-6-deoxy-beta-L-talose; dTDP-L-rhamnose; dTDP-4-amino-4,6-dideoxy-D-glucose; dTDP-D-glucuronate; dTDP-3,4-dioxo-2,6-dideoxy-D-glucose; dTDP-D-fucose; dTDP-4-dimethylamino-4,6-dideoxy-5-C-methyl-D-allose; dTDP-4-oxo-5-C-methyl-L-rhamnose; dTDP-4-amino-4,6-dideoxy-5-C-methyl-D-allose; dTDP-4-oxo-6-deoxy-D-glucose; dTDP-3-oxo-6-deoxy-D-glucose; dTDP-3-oxo-4,6-dideoxy-D-glucose; dTDP-3-amino-3,4,6-trideoxy-D-glucose; dTDP-D-desosamine; dTDP-6-deoxy-D-allose; dTDP-3-methyl-4-oxo-2,6-dideoxy-L-allose; dTDP-L-mycarose; Maltol; dTDP-L-megosamine; dTDP-L-olivose; dTDP-L-oleandrose; dTDP-4-oxo-2,6-dideoxy-D-glucose; dTDP-3-amino-3,6-dideoxy-D-glucose; dTDP-4-oxo-6-deoxy-D-allose; dTDP-4-oxo-2,6-dideoxy-L-mannose; dTDP-4-oxo-2,6-dideoxy-D-allose; dTDP-D-mycaminose; dTDP-3-amino-2,3,6-trideoxy-4-keto-D-glucose; dTDP-5-dimethyl-L-lyxose; dTDP-3-oxo-2,6-dideoxy-D-glucose; dTDP-2,6-dideoxy-D-kanosamine; dTDP-D-angolosamine; dTDP-4-oxo-2,3,6-trideoxy-D-glucose; dTDP-4-amino-2,3,4,6-tetradeoxy-D-glucose; dTDP-D-forosamine; dTDP-3-methyl-4-oxo-2,6-dideoxy-D-glucose; dTDP-3-amino-3,6-dideoxy-alpha-D-galactopyranose; dTDP-3-dimethylamino-3,6-dideoxy-alpha-D-galactopyranose; dTDP-3-dehydro-6-deoxy-alpha-D-galactopyranose; dTDP-3-acetamido-3,6-dideoxy-alpha-D-galactopyranose; dTDP-alpha-D-fucofuranose; dTDP-3-O-methyl-4-oxo-2,6-dideoxy-L-mannose; dTDP-3-N,N-dimethylamino-2,3,6-trideoxy-4-keto-D-glucose; dTDP-3-N,N-dimethylamino-4-oxo-2,3,6-trideoxy-L-allose; dTDP-4-hydroxyamino-4,6-dideoxy-alpha-D-glucose; dTDP-4-deoxy-4-thio-alpha-D-digitoxose; dTDP-3-O-methyl-beta-L-rhamnose; dTDP-4-oxo-alpha-D-xylose; dTDP-4-oxo-2-deoxy-alpha-D-pentos-2-ene; dTDP-4-oxo-2-deoxy-beta-L-xylose; dTDP-4-amino-2,4-dideoxy-beta-L-xylose; dTDP-4-methylamino-2,4-dideoxy-beta-L-xylose; dTDP-4-ethylamino-3-O-methyl-2,4-dideoxy-L-threo-pentopyranose; dTDP-3-methyl-4-oxo-alpha-D-ribopyranose; dTDP-madurosamine

[Modules complete in this genome]
dTDP-L-Rha biosynthesis, Glc-1P => dTDP-L-Rha (M00793)

[Related pathways]
Novobiocin biosynthesis; Amino sugar and nucleotide sugar metabolism; Streptomycin biosynthesis
